L-leucine biosynthesis in Paenibacillus stellifer

Class: Amino-acid biosynthesis. Proteins placed by automatic annotation (unreviewed entries).

Sub-pathway: L-leucine from 3-methyl-2-oxobutanoate
Step 1 of 4: 2-isopropylmalate synthase (EC 2.3.3.13). Genes: leuA (PSTEL_07440, A0A089LSA1)
  3-methyl-2-oxobutanoate + acetyl-CoA + H2O = (2S)-2-isopropylmalate + CoA + H(+) [RHEA:21524]
Step 2 of 4: 3-isopropylmalate dehydratase (EC 4.2.1.33). Genes: leuC (PSTEL_17250, A0A089LWR0), leuD (PSTEL_17245, A0A089N734)
  (2R,3S)-3-isopropylmalate = (2S)-2-isopropylmalate [RHEA:32287]
Step 3 of 4: 3-isopropylmalate dehydrogenase (EC 1.1.1.85). Genes: leuB (PSTEL_07475, A0A089N2P5)
  (2R,3S)-3-isopropylmalate + NAD(+) = 4-methyl-2-oxopentanoate + CO2 + NADH [RHEA:32271]
Step 4 of 4: branched-chain-amino-acid transaminase (EC 2.6.1.42). Genes: ilvE (PSTEL_20450, A0A089LUC2)
  L-leucine + 2-oxoglutarate = 4-methyl-2-oxopentanoate + L-glutamate [RHEA:18321]
  L-valine + 2-oxoglutarate = 3-methyl-2-oxobutanoate + L-glutamate [RHEA:24813]
  L-isoleucine + 2-oxoglutarate = (S)-3-methyl-2-oxopentanoate + L-glutamate [RHEA:24801]

Not placed at a step:
Other members. Genes: PSTEL_06075 (A0A089LU28)
